Glycerolipid metabolism - Halarchaeum sp. CBA1220
KEGG pathway halr00561
Organism: Halarchaeum sp. CBA1220 (Prokaryotes > Archaea > Methanobacteriota > Halarchaeum)
The steps and any description are KEGG's general ones. This genome's genes are matched to them by orthology.
Class: Metabolism > Lipid metabolism

Reactions:
Glycerol => sn-Glycerol 3-phosphate. ATP + Glycerol <=> ADP + sn-Glycerol 3-phosphate (R00847, EC 2.7.1.30). Catalysed by glycerol kinase: glpK (EFA46_009435).
Digalactosyl-diacylglycerol => 1,2-Diacyl-3-beta-D-galactosyl-sn-glycerol. Digalactosyl-diacylglycerol + H2O <=> 1,2-Diacyl-3-beta-D-galactosyl-sn-glycerol + D-Galactose (R04470, EC 3.2.1.22). Catalysed by alpha-galactosidase: melA (EFA46_011085).
1,2-Diacyl-3-alpha-D-glucosyl-sn-glycerol => alpha-Kojibiosyldiacylglycerol. UDP-glucose + 1,2-Diacyl-3-alpha-D-glucosyl-sn-glycerol <=> UDP + alpha-Kojibiosyldiacylglycerol (R05164, EC 2.4.1.208). Catalysed by 1,2-diacylglycerol-3-alpha-glucose alpha-1,2-glucosyltransferase: EFA46_007345.
Glycerone => Glycerone phosphate. Phosphoenolpyruvate + Glycerone <=> Pyruvate + Glycerone phosphate (R01012, EC 2.7.1.121). Catalysed by phosphoenolpyruvate---glycerone phosphotransferase subunit DhaK: dhaK (EFA46_000295); phosphoenolpyruvate---glycerone phosphotransferase subunit DhaL: dhaL (EFA46_000290); phosphoenolpyruvate---glycerone phosphotransferase subunit DhaM: dhaM (EFA46_000285).
D-Glyceraldehyde <=> D-Glycerate. D-Glyceraldehyde + NAD+ + H2O <=> D-Glycerate + NADH + H+ (R01752, EC 1.2.1.3). Catalysed by aldehyde dehydrogenase (NAD+): EFA46_011420, EFA46_012920, EFA46_014120.
D-Glycerate => 2-Phospho-D-glycerate. D-Glycerate + ATP <=> 2-Phospho-D-glycerate + ADP (R08572, EC 2.7.1.165). Catalysed by glycerate 2-kinase: EFA46_006350.

Compounds on the reference map, across all species:
UDP-glucose; Acyl-CoA; sn-Glycerol 3-phosphate; D-Glucose 1-phosphate; Glycerone phosphate; Glycerol; Fatty acid; Acyl-[acyl-carrier protein]; Glycerone; 3-Phospho-D-glycerate; D-Glycerate; Phosphatidate; Triacylglycerol; D-Glyceraldehyde; 2-Phospho-D-glycerate; 1,2-Diacyl-sn-glycerol; 1-Acyl-sn-glycerol 3-phosphate; 3-Hydroxypropanal; 1-Acylglycerol; Acyl phosphate; Propane-1,3-diol; 1,2-Diacyl-3-beta-D-galactosyl-sn-glycerol; 3-D-Glucosyl-1,2-diacylglycerol; 2-Acyl-3-O-(beta-D-galactosyl)-sn-glycerol; 1,2-Diacyl-3-[3-(alpha-D-N-acetylneuraminyl)-beta-D-galactosyl]-sn-glycerol; 3-beta-D-Galactosyl-sn-glycerol; Digalactosyl-diacylglycerol; Acyl1-monogalactosyl-diacylglycerol; Diglucosyldiacylglycerol; Glycerophosphoglycoglycerolipid; Lipoteichoic acid; 1,2-Diacyl-3-alpha-D-glucosyl-sn-glycerol; alpha-Kojibiosyldiacylglycerol; UDP-6-sulfoquinovose; Sulfoquinovosyldiacylglycerol; Glycerophosphoglycoglycerolipid; Lipoteichoic acid; 1,2-Diacyl-3-O-[beta-D-galactosyl-(1->6)-beta-D-galactosyl]-sn-glycerol

Related pathways:
Glycolysis / Gluconeogenesis; Fatty acid degradation; Glycerophospholipid metabolism
